Organism: Mus musculus (translated from human by orthology)
Evidence: text mining, prediction, high-throughput screens or automatic expansion of pathway diagrams; not curated as such by hand

Text-mined or predicted regulation:
Transcription factors without a cited paper, each regulates transcription of [this gene product]: E2f4 [ARACNe-GTEx, RegNetwork, TRED, DoRothEA confidence D]; Egr1, Esr1, Ets1, Fos, Stat1, Tfap2c [PAZAR, DoRothEA confidence D]

Target: Slc10a3
Identifier: P21129
Protein name: P3 protein